A KEGG organism pathway
Organism: Thermococcus eurythermalis (Prokaryotes > Archaea > Methanobacteriota > Thermococcus)
Projected from a reference pathway through KEGG orthologs, so not all of it need apply to this organism.

Reaction sequence 1
Step 1: 3-Phospho-D-glycerate <=> 3-Phosphonooxypyruvate. 3-Phospho-D-glycerate + NAD+ <=> 3-Phosphonooxypyruvate + NADH + H+ (R01513, EC 1.1.1.95). Catalysed by D-3-phosphoglycerate dehydrogenase / 2-oxoglutarate reductase: TEU_01745.
Step 2: 3-Phosphonooxypyruvate <=> O-Phospho-L-serine. O-Phospho-L-serine + 2-Oxoglutarate <=> 3-Phosphonooxypyruvate + L-Glutamate (R04173, EC 2.6.1.52). Catalysed by phosphoserine transaminase: TEU_04640.
Step 3: O-Phospho-L-serine => L-Serine. O-Phospho-L-serine + H2O <=> L-Serine + Orthophosphate (R00582, EC 3.1.3.3). Catalysed by phosphoserine phosphatase: TEU_11580.

Reaction sequence 2 (genes listed for only part of it)
Step 1: L-Aspartate => 4-Phospho-L-aspartate. Reaction R00480. No gene is listed for this step.
Step 2: 4-Phospho-L-aspartate => L-Aspartate 4-semialdehyde. L-Aspartate 4-semialdehyde + Orthophosphate + NADP+ <=> 4-Phospho-L-aspartate + NADPH + H+ (R02291, EC 1.2.1.11). Catalysed by aspartate-semialdehyde dehydrogenase: TEU_05590.
Step 3: L-Aspartate 4-semialdehyde <=> L-Homoserine. L-Homoserine + NAD+ <=> L-Aspartate 4-semialdehyde + NADH + H+ (R01773, EC 1.1.1.3). Catalysed by homoserine dehydrogenase: TEU_04780. Alternatively: L-Homoserine + NADP+ <=> L-Aspartate 4-semialdehyde + NADPH + H+ (R01775, EC 1.1.1.3). Catalysed by homoserine dehydrogenase: TEU_04780.
Step 4: L-Homoserine => O-Phospho-L-homoserine. ATP + L-Homoserine <=> ADP + O-Phospho-L-homoserine (R01771, EC 2.7.1.39). Catalysed by homoserine kinase: TEU_05585.
Step 5: O-Phospho-L-homoserine => L-Threonine. O-Phospho-L-homoserine + H2O <=> L-Threonine + Orthophosphate (R01466, EC 4.2.3.1). Catalysed by threonine synthase: TEU_01150, TEU_05445.

Reaction sequence 3 (genes listed for only part of it)
Step 1: Glycine + Lipoylprotein <=> [Protein]-S8-aminomethyldihydrolipoyllysine + CO2 (R03425, EC 1.4.4.2). Catalysed by glycine cleavage system P protein (glycine dehydrogenase) subunit 1: TEU_05865; glycine cleavage system P protein (glycine dehydrogenase) subunit 2: TEU_05860.
Step 2: [Protein]-S8-aminomethyldihydrolipoyllysine + Tetrahydrofolate <=> Dihydrolipoylprotein + 5,10-Methylenetetrahydrofolate + Ammonia (R04125, EC 2.1.2.10). Catalysed by glycine cleavage system T protein (aminomethyltransferase): TEU_01595.
Step 3: Dihydrolipoylprotein => Lipoylprotein. Reaction R03815. No gene is listed for this step.
Step 4: From the substrate of step 2: Glycine + Tetrahydrofolate => Ammonia + 5,10-Methylenetetrahydrofolate. Glycine + Tetrahydrofolate + NAD+ <=> 5,10-Methylenetetrahydrofolate + Ammonia + CO2 + NADH + H+ (R01221, EC 1.4.1.27). Catalysed by glycine cleavage system P protein (glycine dehydrogenase) subunit 1: TEU_05865; glycine cleavage system P protein (glycine dehydrogenase) subunit 2: TEU_05860; glycine cleavage system T protein (aminomethyltransferase): TEU_01595; glycine cleavage system H protein: TEU_00440.

Further reactions
Glycine <=> L-Serine. 5,10-Methylenetetrahydrofolate + Glycine + H2O <=> Tetrahydrofolate + L-Serine (R00945, EC 2.1.2.1). Catalysed by glycine hydroxymethyltransferase: TEU_09110.
Glycine <=> L-2-Amino-3-oxobutanoic acid. Acetyl-CoA + Glycine <=> CoA + L-2-Amino-3-oxobutanoic acid (R00371, EC 2.3.1.29). Catalysed by glycine C-acetyltransferase: TEU_01095.
L-Threonine => L-2-Amino-3-oxobutanoic acid. L-Threonine + NAD+ <=> L-2-Amino-3-oxobutanoic acid + NADH + H+ (R01465, EC 1.1.1.103). Catalysed by threonine 3-dehydrogenase: tdh (TEU_07275).
L-Serine => L-Tryptophan. L-Serine + Indoleglycerol phosphate <=> L-Tryptophan + D-Glyceraldehyde 3-phosphate + H2O (R02722, EC 4.2.1.20). Catalysed by tryptophan synthase beta chain: TEU_05595.
2-Phospho-D-glycerate <=> 3-Phospho-D-glycerate (R01518, EC 5.4.2.12). Catalysed by 2,3-bisphosphoglycerate-independent phosphoglycerate mutase: TEU_07035.

Name of this pathway: Glycine, serine and threonine metabolism - Thermococcus eurythermalis
KEGG pathway teu00260
Class: Metabolism > Amino acid metabolism

Modules complete in this genome
Serine biosynthesis, glycerate-3P => serine (M00020)
